A KEGG organism pathway
Organism: Rhopalosiphum maidis (corn leaf aphid) (Eukaryotes > Animals > Insects > other Insecta)
Genes are placed on KEGG's reference pathway by orthology. The organism may not use every step.

Reactions:
- 3-Methyl-2-oxobutanoic acid => L-Valine. L-Valine + 2-Oxoglutarate <=> 3-Methyl-2-oxobutanoic acid + L-Glutamate (R01214, EC 2.6.1.42). Catalysed by branched-chain amino acid aminotransferase: Bcat (113549124).
- (S)-3-Methyl-2-oxopentanoic acid => L-Isoleucine. L-Isoleucine + 2-Oxoglutarate <=> (S)-3-Methyl-2-oxopentanoic acid + L-Glutamate (R02199, EC 2.6.1.42). Catalysed by branched-chain amino acid aminotransferase: Bcat.
- L-Threonine => 2-Oxobutanoate. L-Threonine <=> 2-Oxobutanoate + Ammonia (R00996, EC 4.3.1.19). Catalysed by threonine dehydratase: 113559645.
- L-Leucine <=> 4-Methyl-2-oxopentanoate. L-Leucine + 2-Oxoglutarate <=> 4-Methyl-2-oxopentanoate + L-Glutamate (R01090, EC 2.6.1.42). Catalysed by branched-chain amino acid aminotransferase: Bcat.

This pathway is Valine, leucine and isoleucine biosynthesis - Rhopalosiphum maidis (corn leaf aphid).
KEGG pathway rmd00290
Class: Metabolism > Amino acid metabolism
